A KEGG organism pathway
Organism: Nitratireductor kimnyeongensis (Prokaryotes > Bacteria > Alphaproteobacteria > Nitratireductor)
Derived from the reference map by orthology, which does not show that the pathway is active here.
Only part of this genome's gene assignments is listed here.

Reactions:
  Pyruvate + Thiamin diphosphate => 2-(alpha-Hydroxyethyl)thiamine diphosphate. Pyruvate + Thiamin diphosphate <=> 2-(alpha-Hydroxyethyl)thiamine diphosphate + CO2 (R00014, EC 1.2.4.1). Catalysed by pyruvate dehydrogenase E1 component subunit alpha: pdhA (KW403_17180); pyruvate dehydrogenase E1 component subunit beta: KW403_17185.
  2-(alpha-Hydroxyethyl)thiamine diphosphate + Enzyme N6-(lipoyl)lysine <=> [Dihydrolipoyllysine-residue acetyltransferase] S-acetyldihydrolipoyllysine + Thiamin diphosphate (R03270, EC 1.2.4.1). Catalysed by pyruvate dehydrogenase E1 component subunit alpha: pdhA; pyruvate dehydrogenase E1 component subunit beta: KW403_17185.
  Enzyme N6-(dihydrolipoyl)lysine <=> Enzyme N6-(lipoyl)lysine. Enzyme N6-(dihydrolipoyl)lysine + NAD+ <=> Enzyme N6-(lipoyl)lysine + NADH + H+ (R07618, EC 1.8.1.4). Catalysed by dihydrolipoyl dehydrogenase: lpdA (KW403_05725), lpdA (KW403_17205).
  Pyruvate <=> Phosphoenolpyruvate. ATP + Pyruvate + Orthophosphate <=> AMP + Phosphoenolpyruvate + Diphosphate (R00206, EC 2.7.9.1). Catalysed by pyruvate, orthophosphate dikinase: ppdK (KW403_14300).
  Oxaloacetate <=> (S)-Malate. (S)-Malate + NAD+ <=> Oxaloacetate + NADH + H+ (R00342, EC 1.1.1.37). Catalysed by malate dehydrogenase: mdh (KW403_05695).
  Phosphoenolpyruvate => Pyruvate. ATP + Pyruvate <=> ADP + Phosphoenolpyruvate (R00200, EC 2.7.1.40). Catalysed by pyruvate kinase: pyk (KW403_07045).
  Acetyl-CoA => Acetoacetyl-CoA. 2 Acetyl-CoA <=> CoA + Acetoacetyl-CoA (R00238, EC 2.3.1.9). Catalysed by acetyl-CoA C-acetyltransferase: KW403_01455, KW403_05805, KW403_10610, KW403_14450.
  Pyruvate => Oxaloacetate. ATP + Pyruvate + HCO3- <=> ADP + Orthophosphate + Oxaloacetate (R00344, EC 6.4.1.1). Catalysed by pyruvate carboxylase: pyc (KW403_05885).
  Acetyl-CoA => Malonyl-CoA. ATP + Acetyl-CoA + HCO3- <=> ADP + Orthophosphate + Malonyl-CoA (R00742, EC 6.4.1.2). Catalysed by acetyl-CoA carboxylase, biotin carboxylase subunit: accC (KW403_00145); acetyl-CoA carboxylase carboxyl transferase subunit beta: accD (KW403_08610); acetyl-CoA carboxylase biotin carboxyl carrier protein: accB (KW403_00140).
  Acetyl-CoA => alpha-Isopropylmalate. alpha-Isopropylmalate + CoA <=> Acetyl-CoA + 3-Methyl-2-oxobutanoic acid + H2O (R01213, EC 2.3.3.13). Catalysed by 2-isopropylmalate synthase: leuA (KW403_02930), cimA (KW403_15140).
  Phosphoenolpyruvate => Pyruvate. Nucleoside triphosphate + Pyruvate <=> NDP + Phosphoenolpyruvate (R02320, EC 2.7.1.40). Catalysed by pyruvate kinase: pyk.
  (S)-Malate <=> Fumarate. (S)-Malate <=> Fumarate + H2O (R01082, EC 4.2.1.2). Catalysed by fumarate hydratase, class II: fumC (KW403_12610).
  Acetaldehyde <=> Acetate. Acetaldehyde + NAD+ + H2O <=> Acetate + NADH + H+ (R00710, EC 1.2.1.3). Catalysed by aldehyde dehydrogenase (NAD+): KW403_03285, KW403_04665, KW403_11865, KW403_19045.
  Ethanol <=> Acetaldehyde. Ethanol + NAD+ <=> Acetaldehyde + NADH + H+ (R00754, EC 1.1.1.1). Catalysed by alcohol dehydrogenase: KW403_16555; S-(hydroxymethyl)glutathione dehydrogenase / alcohol dehydrogenase: KW403_00695, KW403_02535.

The pathway described above: Pyruvate metabolism - Nitratireductor kimnyeongensis
KEGG pathway nki00620
Class: Metabolism > Carbohydrate metabolism

Modules complete in this genome:
  CAM (Crassulacean acid metabolism), light (M00169)
